Glutathione metabolism in Intestinimonas timonensis
Subsystem of 1689270.3 (emmamglass/ProbioticsAndWomensHealth), a genome-scale metabolic model of Intestinimonas timonensis. It holds 8 reactions and 4 genes.
The model file names no subsystems; reactions are grouped by the subsystem or pathway that their identifiers have in BiGG, VMH, KEGG or MetaCyc, so a group may be only a fragment of its pathway.
Identifiers like ibu:IB211_01349 are KEGG genes, often of other species, which seem to stand in for this genome's matching genes.

- NADP + Isocitrate -> NADPH + CO2 + 2-Oxoglutarate in the cytosol. Isocitrate Dehydrogenase (Nadp+) (EC 1.1.1.42), encoded by ibu:IB211_00690c.
- R-S-Glutathione + H2O <-> R-S-Cysteinylglycine + L-Glutamate in the cytosol. (5-Glutamyl)-peptide:amino-acid 5-glutamyltransferase (EC 2.3.2.2), encoded by ibu:IB211_01349.
- H2O + GSH <-> L-Glutamate + Cys-Gly in the cytosol. Glutathione Gamma-Glutamylaminopeptidase (EC 2.3.2.2, 3.4.19.13), encoded by ibu:IB211_01349.
- L-Amino acid + GSH <-> (5-L-Glutamyl)-L-amino acid + Cys-Gly in the cytosol. Glutathione:L-Amino-Acid 5-Glutamyltransferase (EC 2.3.2.2), encoded by ibu:IB211_01349.
- H2O + Cys-Gly <-> Glycine + L-Cysteine in the cytosol. L-cysteinylglycine dipeptidase (EC 3.4.11.1, 3.4.11.2, 3.4.11.23), encoded by selt:BCS37_04265.
- H2O + R-S-Cysteinylglycine <-> R-S-Alanine + Glycine in the cytosol. Cytosol Aminopeptidase (EC 3.4.11.1, 3.4.11.2, 3.4.11.23), encoded by selt:BCS37_04265.
- (5-L-Glutamyl)-L-amino acid <-> 5-Oxoproline + L-Amino acid in the cytosol. (5-L-Glutamyl)-L-amino-acid 5-glutamyltransferase (cyclizing) (EC 2.3.2.4), encoded by cct:CC1_08810.
- gamma-Glutamylcysteine -> 5-Oxoproline + L-Cysteine in the cytosol. (5-L-Glutamyl)-L-amino-acid 5-glutamyltransferase (cyclizing) (EC 2.3.2.4), encoded by cct:CC1_08810.